Organism: Pelosinus fermentans JBW45, genome GCF_000271665.2 (Negativicutes); 7 of 11 orthologous groups of one pathway present.

- Gdh, Glucose 1-dehydrogenase (COG1063; EC 1.1.1.47): JBW_RS01675 (WP_007961398.1, 338 aa), JBW_RS02720 (WP_007958828.1, 364 aa), JBW_RS03390 (WP_036681640.1, 352 aa), JBW_RS04890 (WP_007960800.1, 346 aa), JBW_RS16490 (WP_007958438.1, 352 aa), JBW_RS16505 (WP_007958441.1, 342 aa)
- GntF, Gluconate kinase (COG1070; EC 2.7.1.12): JBW_RS02725 (WP_007958829.1, 505 aa), JBW_RS02740 (WP_007958832.1, 510 aa), JBW_RS04560 (WP_007955559.1, 487 aa), JBW_RS06590 (WP_007956867.1, 496 aa), JBW_RS20175 (WP_007953294.1, 504 aa), JBW_RS22310 (WP_007955173.1, 513 aa)
- Gad, Gluconate dehydratase (COG4948; EC 4.2.1.39): JBW_RS01970 (WP_007958549.1, 390 aa), JBW_RS22115 (WP_007959350.1, 451 aa), JBW_RS22125 (WP_007959338.1, 468 aa)
- CutA, Glyceraldehyde dehydrogenase large chain (COG1529; EC 1.2.99.8): JBW_RS05335 (WP_007955794.1, 912 aa), JBW_RS12595 (WP_007952566.1, 704 aa), JBW_RS12605 (WP_007952565.1, 851 aa)
- CutB, Glyceraldehyde dehydrogenase medium chain (COG1319; EC 1.2.99.8): JBW_RS12585 (WP_007952576.1, 272 aa)
- CutC, Glyceraldehyde dehydrogenase small chain (COG2080; EC 1.2.99.8): JBW_RS05335 (WP_007955794.1, 912 aa), JBW_RS12590 (WP_007952574.1, 156 aa), JBW_RS12605 (WP_007952565.1, 851 aa)
- GarK, Glycerate 2-kinase (COG1929; EC 2.7.1.165): JBW_RS04405 (WP_007954562.1, 401 aa), JBW_RS07155 (WP_036680421.1, 385 aa)
Not found in this genome: Gld (COG2303), Gnl (COG3386), GntK (COG3265), GckA (COG2379)

Pathway or system: Non-phosphorylated Entner-Doudoroff pathway.
